A KEGG organism pathway
Organism: Taeniopygia guttata (zebra finch) (Eukaryotes > Animals > Birds > Passeriformes)
Genes are placed on KEGG's reference pathway by orthology. The organism may not use every step.

Interactions and regulation (reference wiring, genes placed by orthology):
- LSP1 indirectly activates HRAS group (HRAS, KRAS, NRAS, MRAS, RRAS2) by phosphorylation.
- HRAS group activates RAF1.
- RAF1 activates RELA by phosphorylation.
- RELA induces expression of IL12B/115494797 [IL12B] and IL1B.
- Calcium cation activates CALM1 group (CALM1, CALM2, CALML4, 100231595 [CALM]).
- CALM1 group activates PPP3CB group (PPP3CB, PPP3CA, PPP3CC, PPP3R1).
- PPP3CB group activates NFATC1/NFATC2/NFATC3 by dephosphorylation.
- NFATC1/NFATC2/NFATC3 induces expression of IL10, EGR2/EGR3 and PTGS2.
- FCER1G binds SYK.
- SYK activates CARD9.
- CARD9 binds BCL10.
- BCL10 binds 100223311 [MALT1] group (100223311 [MALT1], 100224698 [MALT1], 105760451 [MALT1], 116806749 [MALT1]).
- CBLB inhibits SYK by ubiquitination.
- SYK activates PLCG2.
- SYK binds PTPN11.
- SYK indirectly activates MAP3K14 by phosphorylation.
- PLCG2 activates D-myo-Inositol 1,4,5-trisphosphate and Diacylglycerol.
- D-myo-Inositol 1,4,5-trisphosphate activates ITPR1/ITPR2/ITPR3.
- MAP3K14 activates CHUK by phosphorylation.
- CHUK activates NFKB2 by phosphorylation.
- PRKCD activates MAPK1.
- PRKCD activates CARD9 by phosphorylation.
- MAPK1 indirectly activates Hydrogen peroxide/Hydroxyl radical.
- The complex of CARD9 + BCL10 + 100223311 [MALT1] group activates the complex of IKBKG + CHUK/IKBKB/116807244 [IKBKB], MAPK11 group (MAPK11, MAPK14, MAPK12, MAPK13), MAPK8/MAPK10/MAPK9 and MAPK1.
- MAPK1 activates JUN by phosphorylation.
- MAPK8/MAPK10/MAPK9 activates JUN by phosphorylation.
- MAPK11 group activates JUN by phosphorylation.
- The complex of IKBKG + CHUK/IKBKB/116807244 [IKBKB] phosphorylates NFKBIA.
- NFKBIA dissociates from the complex of NFKB1 + RELA.
- The complex of CARD9 + BCL10 + 100223311 [MALT1] group activates 100222284 [CASP8]/100223333 [CASP8], the complex of IKBKG + CHUK/IKBKB/116807244 [IKBKB], MAPK11 group, MAPK8/MAPK10/MAPK9 and MAPK1.
- The complex of IKBKG + CHUK/IKBKB/116807244 [IKBKB] phosphorylates NFKBIA.
- NFKBIA dissociates from the complex of NFKB1 + RELA.
- IKBKG binds CHUK/IKBKB/116807244 [IKBKB].
- RELA binds NFKB1.
- JUN induces expression of IL12B/115494797 [IL12B].
- The complex of NFKB1 + RELA induces expression of IL1B, IL6, IL12B/115494797 [IL12B], IL10 and IL23A.
- LSP1 binds ARHGEF12.
- LSP1 indirectly activates SRC.
- ARHGEF12 activates HRAS group and RHOA.
- RHOA indirectly activates PAK1 group (PAK1, 100226209 [PAK1], 101232870 [PAK1], 116806765 [PAK1]).
- PAK1 group activates RAF1 by phosphorylation.
- RAF1 binds KSR1 and PLK3.
- SRC activates RAF1 by phosphorylation.
- MAPKAPK2 activates LSP1 by phosphorylation.
- LSP1 binds IKBKE and CYLD/CYLDL.
- IKBKE activates STAT1 by phosphorylation.
- IKBKE inhibits CYLD/CYLDL by phosphorylation.
- The complex of NFKB1 + RELA induces expression of IL6, IL10 and IL12B/115494797 [IL12B].
- 115491620 [IRF9] binds STAT1.
- STAT1 binds STAT2.
- The complex of NFKB1 + RELA induces expression of IL6, IL23A and IL1B.
- The complex of STAT2 + STAT1 + 115491620 [IRF9] induces expression of IL17D.
- Mycobacterial trehalose dimycolate activates 115494350 [CLEC4E].
- 115494350 [CLEC4E] binds FCER1G.
- D-Mannose activates 115494350 [CLEC4E].
- The complex of CARD9 + BCL10 + 100223311 [MALT1] group activates the complex of IKBKG + CHUK/IKBKB/116807244 [IKBKB].
- The complex of CARD9 + BCL10 + 100223311 [MALT1] group indirectly activates PIK3CB group (PIK3CB, PIK3CD, PIK3CA, PIK3R3, PIK3R1, PIK3R2).
- PIK3CB group indirectly activates AKT3/AKT1.
- AKT3/AKT1 activates MDM2 by phosphorylation.
- The complex of IKBKG + CHUK/IKBKB/116807244 [IKBKB] phosphorylates NFKBIA.
- NFKBIA dissociates from the complex of NFKB1 + RELA.
- MDM2 binds IRF1.
- NFKB1 induces expression of IL10.
- NFKB1 represses expression of IL6, IL12B/115494797 [IL12B] and IL23A.
- The complex of MDM2 + IRF1 represses expression of IL12B/115494797 [IL12B].
- The complex of CARD9 + BCL10 + 100223311 [MALT1] group activates the complex of IKBKG + CHUK/IKBKB/116807244 [IKBKB].
- NFKB1 binds RELA.
- The complex of NFKB1 + RELA induces expression of IL6, IL23A, IL12B/115494797 [IL12B] and IL1B.
- NFATC1/NFATC2/NFATC3 induces expression of IL17D.

Genes:
- PIK3CB (100219602): phosphatidylinositol 4,5-bisphosphate 3-kinase catalytic subunit beta isoform [K00922; EC 2.7.1.153]
- PIK3CD (100224188): phosphatidylinositol 4,5-bisphosphate 3-kinase catalytic subunit delta isoform isoform X1 [K00922; EC 2.7.1.153]
- PIK3CA (100229768): phosphatidylinositol 4,5-bisphosphate 3-kinase catalytic subunit alpha isoform [K00922; EC 2.7.1.153]
- CALM1 (100190399): calmodulin-1 [K02183]
- CALM2 (100190529): calmodulin-2 [K02183]
- 100231595: calmodulin, striated muscle [K02183]
- CALML4 (105758501): calmodulin-like protein 4 isoform X3 [K02183]
- NFKB1 (100221542): nuclear factor NF-kappa-B p105 subunit isoform X2 [K02580]
- PIK3R3 (100221185): phosphatidylinositol 3-kinase regulatory subunit gamma isoform X1 [K02649]
- PIK3R1 (100223949): phosphatidylinositol 3-kinase regulatory subunit alpha isoform X1 [K02649]
- PIK3R2 (100226234): phosphatidylinositol 3-kinase regulatory subunit beta [K02649]
- HRAS (100190361): GTPase HRas [K02833]
- PPP3CB (100222189): serine\/threonine-protein phosphatase 2B catalytic subunit beta isoform isoform X1 [K04348; EC 3.1.3.16]
- PPP3CA (100232244): serine\/threonine-protein phosphatase 2B catalytic subunit alpha isoform isoform X1 [K04348; EC 3.1.3.16]
- PPP3CC (115498100): serine\/threonine-protein phosphatase 2B catalytic subunit gamma isoform isoform X1 [K04348; EC 3.1.3.16]
- RAF1 (100218264): RAF proto-oncogene serine/threonine-protein kinase isoform X2 [K04366; EC 2.7.11.1]
- MAPK1 (100220802): mitogen-activated protein kinase 1 [K04371; EC 2.7.11.24]
- 100222284: caspase-8 [K04398; EC 3.4.22.61]
- 100223333: caspase-8 [K04398; EC 3.4.22.61]
- PAK1 (100190755): serine/threonine-protein kinase PAK 1 [K04409; EC 2.7.11.1]
- 100226209: nascent polypeptide-associated complex subunit alpha, muscle-specific form-like isoform X1 [K04409; EC 2.7.11.1]
- 101232870: serine/threonine-protein kinase STE20-like isoform X1 [K04409; EC 2.7.11.1]
- 116806765: serine/threonine-protein kinase CST20-like isoform X1 [K04409; EC 2.7.11.1]
- MAPK8 (100220867): mitogen-activated protein kinase 8 isoform X1 [K04440; EC 2.7.11.24]
- MAPK10 (100223519): mitogen-activated protein kinase 10 isoform X1 [K04440; EC 2.7.11.24]
- MAPK9 (100225285): mitogen-activated protein kinase 9 isoform X1 [K04440; EC 2.7.11.24]
- MAPK11 (100225101): p38 MAP kinase [K04441; EC 2.7.11.24]
- MAPK14 (100227852): p38 MAP kinase [K04441; EC 2.7.11.24]
- MAPK12 (100227993): p38 MAP kinase [K04441; EC 2.7.11.24]
- MAPK13 (105758887): p38 MAP kinase [K04441; EC 2.7.11.24]
- MAPKAPK2 (115498549): mitogen-activated protein kinase-activated protein kinase 2 [K04443; EC 2.7.11.1]
- NFATC1 (100225123): nuclear factor of activated T-cells, cytoplasmic 1 isoform X1 [K04446]
- JUN (100229914): transcription factor AP-1 [K04448]
- AKT3 (100217811): RAC-gamma serine/threonine-protein kinase isoform X1 [K04456; EC 2.7.11.1]
- AKT1 (100232504): RAC-alpha serine/threonine-protein kinase [K04456; EC 2.7.11.1]
- MAP3K14 (100217837): mitogen-activated protein kinase kinase kinase 14 isoform X1 [K04466; EC 2.7.11.25]
- CHUK (100221281): inhibitor of nuclear factor kappa-B kinase subunit alpha [K04467; EC 2.7.11.10]
- NFKB2 (100218352): nuclear factor NF-kappa-B p100 subunit isoform X1 [K04469]
- RHOA (100190386): transforming protein RhoA [K04513]
- IL1B (100227014): interleukin-1 beta isoform X2 [K04519]
- 115491620: interferon regulatory factor 9-like [K04693]
- NFKBIA (100220015): NF-kappa-B inhibitor alpha [K04734]
- RELA (115492066): transcription factor p65 isoform X1 [K04735]
- ITPR1 (100229045): inositol 1,4,5-trisphosphate receptor type 1 isoform X1 [K04958]
- ITPR2 (100230706): inositol 1,4,5-trisphosphate receptor type 2 isoform X1 [K04959]
- ITPR3 (100227554): inositol 1,4,5-trisphosphate receptor type 3 isoform X1 [K04960]
- IL6 (100220682): interleukin-6 isoform X2 [K05405]
- IL12B (100217488): interleukin-12 subunit beta isoform X2 [K05425]
- 115494797: interleukin-12 subunit beta-like [K05425]
- IL23A (115491463): interleukin 23 subunit alpha [K05426]
- IL10 (100218293): interleukin 10 [K05443]
- IL17D (100229170): interleukin 17D [K05492]
- SRC (100227812): proto-oncogene tyrosine-protein kinase Src isoform X1 [K05704; EC 2.7.10.2]
- SYK (100229485): tyrosine-protein kinase SYK isoform X1 [K05855; EC 2.7.10.2]
- PLCG2 (100219388): 1-phosphatidylinositol 4,5-bisphosphate phosphodiesterase gamma-2 isoform X1 [K05859; EC 3.1.4.11]
- PRKCD (100230711): novel protein kinase C delta type [K06068; EC 2.7.11.13]
- PPP3R1 (100229058): calcineurin subunit B type 1 [K06268]
- MDM2 (100228592): E3 ubiquitin-protein ligase Mdm2 [K06643; EC 2.3.2.27]
- IKBKB (100225072): inhibitor of nuclear factor kappa-B kinase subunit beta isoform X2 [K07209; EC 2.7.11.10]
- 116807244: inhibitor of nuclear factor kappa-B kinase subunit beta [K07209; EC 2.7.11.10]
- IKBKG (115491960): NF-kappa-B essential modulator isoform X1 [K07210]
- IKBKE (100228860): inhibitor of nuclear factor kappa-B kinase subunit epsilon isoform X1 [K07211; EC 2.7.11.10]
- PTPN11 (100218949): tyrosine-protein phosphatase non-receptor type 11 [K07293; EC 3.1.3.48]
- BCL10 (100223183): B-cell CLL/lymphoma 10 [K07368]
- 100223311: mucosa-associated lymphoid tissue lymphoma translocation protein 1-like isoform X1 [K07369; EC 3.4.22.-]
- 100224698: LOW QUALITY PROTEIN: mucosa-associated lymphoid tissue lymphoma translocation protein 1 homolog [K07369; EC 3.4.22.-]
- 105760451: mucosa-associated lymphoid tissue lymphoma translocation protein 1 homolog [K07369; EC 3.4.22.-]
- 116806749: mucosa-associated lymphoid tissue lymphoma translocation protein 1 homolog isoform X1 [K07369; EC 3.4.22.-]
- ARHGEF12 (100222469): rho guanine nucleotide exchange factor 12 isoform X1 [K07532]
- KRAS (100227892): GTPase KRas [K07827]
- NRAS (100222058): GTPase NRas [K07828]
- RRAS2 (100225793): ras-related protein R-Ras2 [K07830]
- MRAS (100225544): ras-related protein M-Ras isoform X1 [K07831]
- FCER1G (115498436): high affinity immunoglobulin epsilon receptor subunit gamma isoform X1 [K07983]
- CYLD (100226672): ubiquitin carboxyl-terminal hydrolase CYLD isoform X1 [K08601; EC 3.4.19.12]
- CYLDL (101232977): ubiquitin carboxyl-terminal hydrolase CYLD isoform X1 [K08601; EC 3.4.19.12]
- PLK3 (100221236): polo-like kinase 3 [K08862; EC 2.7.11.21]
- IRF1 (100223856): interferon regulatory factor 1 isoform X1 [K09444]
- 115494350: C-type lectin domain family 4 member D isoform X1 [K10059]
- STAT1 (100221342): signal transducer and activator of transcription 1-alpha/beta [K11220]
- STAT2 (105760310): signal transducer and activator of transcription 2 [K11221]
- PTGS2 (100221909): prostaglandin-endoperoxide synthase 2 [K11987; EC 1.14.99.1]
- EGR2 (100226024): E3 SUMO-protein ligase EGR2 [K12496]
- EGR3 (105760558): LOW QUALITY PROTEIN: early growth response protein 3 [K12497]
- CARD9 (100219285): caspase recruitment domain-containing protein 9 isoform X1 [K12794]
- LSP1 (100220045): lymphocyte-specific protein 1 [K14957]
- KSR1 (100218487): kinase suppressor of Ras 1 [K14958]
- NFATC2 (100223529): nuclear factor of activated T-cells, cytoplasmic 2 isoform X1 [K17332]
- NFATC3 (100229413): nuclear factor of activated T-cells, cytoplasmic 3 isoform X1 [K17333]
- CBLB (100226776): E3 ubiquitin-protein ligase CBL-B isoform X1 [K22517; EC 2.3.2.27]

This pathway is C-type lectin receptor signaling pathway - Taeniopygia guttata (zebra finch).
KEGG pathway tgu04625
Class: Organismal Systems > Immune system

C-type lectin receptors (CLRs) are a large superfamily of proteins characterized by the presence of one or more C-type lectin-like domains (CTLDs). CLRs function as pattern-recognition receptors (PRRs) for pathogen-derived ligands in dendric cells, macrophages, neutrophils, etc., such as Dectin-1 and Dectin-2 for recognition of fungi-derived B-glucan and high mannose-type carbohydrates. Upon ligand binding, CLRs stimulate intracellular signaling cascades that induce the production of inflammatory cytokines and chemokines, consequently triggering innate and adaptive immunity to pathogens.
